Organism: Anthoceros agrestis
Source: MapMan bin assignment (PLAZA 5.0)

Genes assigned to this bin (2):
- AagrBONN_evm.TU.Sc2ySwM_344.5361
- AagrBONN_evm.TU.Sc2ySwM_362.2905

MapMan bin: Lipid metabolism > lipid degradation > fatty acid degradation > core beta-oxidation > multifunctional enzyme (MFP)
Identifier: 5.7.3.2.2
Parent bin: Lipid metabolism > lipid degradation > fatty acid degradation > core beta-oxidation
